676773628 targets
Sisymbrium irio, PlantRegMap

Method: promoter motif matches that lie in conserved elements or pass the FunTFBS conservation filter

Targets with a functional binding site (FunTFBS) (86):
676718034, 676710694, 676752016, 676720288, 676792950, 676744344, 676722008, 676720300, 676777926, 676744666, 676707860, 676753218, 676741324, 676773204, 676725916, 676774440, 676722946, 676741326, 676739818, 676751288, 676722934, 676739864, 676767638, 676718042, 676730022,
676726374, 676774262, 676719526, 676763092, 676785548, 676782366, 676743468, 676777024, 676713832, 676754332, 676718982, 676751328, 676779654, 676754926, 676728600, 676785728, 676757714, 676784138, 676792402, 676766258, 676717832, 676730384, 676782294, 676733384, 676715468,
676758714, 676716474, 676753516, 676731812, 676715430, 676723150, 676767428, 676740406, 676753920, 676720102, 676757788, 676788900, 676788902, 676734460, 676743990, 676752424, 676720470, 676710662, 676720476, 676752576, 676743198, 676722466, 676780898, 676776976, 676729036,
676754084, 676760300, 676717350, 676713250, 676724594, 676713996, 676777026, 676790924, 676753868, 676777480, 676730028

Targets with a motif in a conserved element (334):
676741448, 676750694, 676759000, 676775542, 676764706, 676789134, 676745652, 676750698, 676761918, 676721690, 676759594, 676730452, 676768768, 676735672, 676777978, 676739634, 676752126, 676717786, 676775912, 676760420, 676785218, 676714670, 676771820, 676788054, 676708824,
676713034, 676783306, 676730456, 676741296, 676763414, 676747686, 676733652, 676730076, 676742240, 676758934, 676781434, 676775998, 676717784, 676708968, 676713202, 676748254, 676718886, 676738224, 676744656, 676722182, 676751278, 676763428, 676785616, 676741338, 676779228,
676725380, 676709376, 676727116, 676717874, 676753138, 676779104, 676735550, 676794160, 676766086, 676741332, 676785958, 676779544, 676726738, 676719472, 676784624, 676749240, 676755452, 676721262, 676762722, 676749070, 676765818, 676731060, 676753790, 676718066, 676721296,
676789980, 676724584, 676779346, 676743190, 676709424, 676737902, 676762942, 676728870, 676771412, 676774028, 676718276, 676786232, 676752380, 676781614, 676789914, 676750656, 676755930, 676724342, 676762754, 676720384, 676737222, 676792910, 676744074, 676743874, 676790852,
676728076, 676790798, 676717980, 676713936, 676719536, 676734886, 676787406, 676740056, 676742442, 676756406, 676746976, 676782582, 676788572, 676749458, 676755478, 676735646, 676713068, 676732396, 676727390, 676784214, 676748086, 676748474, 676743332, 676781658, 676725942,
676744856, 676792536, 676778862, 676726046, 676786832, 676721726, 676717806, 676763728, 676752692, 676737422, 676762084, 676754876, 676712130, 676781520, 676747712, 676774438, 676766146, 676751470, 676721872, 676733512, 676777832, 676727386, 676744048, 676778878, 676726740,
676775218, 676770384, 676725936, 676749604, 676714998, 676765342, 676754792, 676735492, 676733540, 676753178, 676752134, 676791472, 676749210, 676759002, 676712358, 676742148, 676773972, 676737874, 676741378, 676735534, 676791064, 676740490, 676716520, 676711204, 676738300,
676761082, 676752168, 676745684, 676726832, 676717790, 676725288, 676774524, 676724394, 676782290, 676775312, 676755960, 676716630, 676788934, 676794610, 676756508, 676720682, 676734382, 676753430, 676733176, 676757398, 676738376, 676719602, 676738238, 676786436, 676724762,
676722016, 676725674, 676738422, 676780504, 676709246, 676710768, 676786368, 676756408, 676763684, 676755540, 676729006, 676773500, 676721178, 676731800, 676764486, 676759620, 676720212, 676751116, 676756410, 676742504, 676732476, 676759808, 676734572, 676751388, 676742274,
676789840, 676731860, 676714988, 676765958, 676780412, 676785248, 676709700, 676724200, 676719322, 676744152, 676789434, 676775360, 676749390, 676765800, 676709702, 676720532, 676741128, 676732614, 676746374, 676756384, 676753454, 676749530, 676730634, 676707852, 676720988,
676727032, 676710658, 676780700, 676758372, 676729146, 676747648, 676718858, 676758376, 676758640, 676765150, 676714318, 676746418, 676750324, 676708834, 676789302, 676780092, 676753374, 676715286, 676727314, 676749516, 676725258, 676751526, 676754006, 676749514, 676727210,
676722078, 676771080, 676728542, 676726834, 676765096, 676721936, 676780006, 676748238, 676775016, 676736546, 676714364, 676789818, 676758096, 676753596, 676780414, 676763746, 676742438, 676724504, 676734564, 676720860, 676754434, 676721924, 676744832, 676746718, 676758014,
676710788, 676792590, 676735792, 676751248, 676785680, 676755212, 676788188, 676718906, 676708826, 676760844, 676791494, 676731076, 676750122, 676779150, 676783658, 676737784, 676780128, 676714314, 676783642, 676733606, 676743324, 676772226, 676776780, 676724786, 676743642,
676721074, 676776004, 676743528, 676786366, 676791002, 676721424, 676779852, 676774634, 676793418
